LPS lipid A biosynthesis in Trinickia symbiotica

Class: Bacterial outer membrane biogenesis. Proteins placed by automatic annotation (unreviewed entries).

Member: UDP-N-acetylglucosamine diphosphorylase (EC 2.7.7.23); glucosamine-1-phosphate N-acetyltransferase (EC 2.3.1.157). Genes: glmU (C0Z20_07180, A0A2N7X7I2)
  N-acetyl-alpha-D-glucosamine 1-phosphate + UTP + H(+) = UDP-N-acetyl-alpha-D-glucosamine + diphosphate [RHEA:13509]
  alpha-D-glucosamine 1-phosphate + acetyl-CoA = N-acetyl-alpha-D-glucosamine 1-phosphate + CoA + H(+) [RHEA:13725]
Member: UDP-3-O-(3-hydroxymyristoyl)glucosamine N-acyltransferase (EC 2.3.1.191). Genes: lpxD (C0Z20_18855, A0A2N7X0S3)
  a UDP-3-O-[(3R)-3-hydroxyacyl]-alpha-D-glucosamine + a (3R)-hydroxyacyl-[ACP] = a UDP-2-N,3-O-bis[(3R)-3-hydroxyacyl]-alpha-D-glucosamine + holo-[ACP] + H(+) [RHEA:53836]
Member: lipid-A-disaccharide synthase (EC 2.4.1.182). Genes: lpxB (C0Z20_18840, A0A2N7X0C1)
  a lipid X + a UDP-2-N,3-O-bis[(3R)-3-hydroxyacyl]-alpha-D-glucosamine = a lipid A disaccharide + UDP + H(+) [RHEA:67828]
